RNA biosynthesis > transcriptional regulation > transcription factor (LFY)
Utricularia gibba, MapMan bin assignment (PLAZA 5.0)

Identifier: 15.5.38
Parent bin: RNA biosynthesis > transcriptional regulation

Genes assigned to this bin (2):
- unitig_61.g26224
- unitig_0.g1099
